Chlorella Ohadii GEM (fayazsoleymani/c_ohadii_GEM): photosynthetic 3-hydroxybutanoate biosynthesis (engineered)
Organism: Chlorella ohadii
3 reactions and 10 genes.
The model file names no subsystems; reactions are grouped by the subsystem or pathway that their identifiers have in BiGG, VMH, KEGG or MetaCyc, so a group may be only a fragment of its pathway.

1. pyruvate dehydrogenase (arm_PYRUVDEH-RXN), EC 1.2.1.104
   coenzyme A [cytoplasm] + NAD+ [cytoplasm] + pyruvate [cytoplasm] => pmet_PYRUVDEH-RXN [0]
   Genes: KAI7839906.1 and KAI7839908.1 and KAI7841585.1 and KAI7843060.1 and KAI7844732.1 and KAI7846180.1

2. phosphoglycerate enolase;phosphopyruvate hydratase (2PGADEHYDRAT-RXN_r), EC 4.2.1.11
   phosphoenolpyruvate + H2O => 2-phospho-D-glycerate  (cytoplasm)
   Genes: KAI7836164.1

3. 2,3-bisphosphoglycerate-independent phosphoglycerate mutase;2,3-bisphosphoglycerate-dependent phosphoglycerate mutase;cofactor-independent phosphoglycerate mutase (arm_3PGAREARR-RXN), EC 5.4.2.12
   2-phospho-D-glycerate [cytoplasm] => pmet_3PGAREARR-RXN [0]
   Genes: KAI7842857.1 or KAI7837955.1 or KAI7845742.1